Purine salvage in Sinimarinibacterium NLF-5-8

Genome GCF_010092425.1 (Gammaproteobacteria); 2 of 5 orthologous groups present.

- XapA, Purine nucleoside phosphorylase (COG0005; EC 2.4.2.1): GT972_RS06355 (WP_162077857.1, 250 aa)
- HptA, Hypoxanthine-guanine phosphoribosyltransferase (COG0634; EC 2.4.2.8): GT972_RS06360 (WP_162077858.1, 185 aa)
Not found in this genome: DeoD (COG0813), Apt (COG0503), Hpt1 (COG2236)
